EMBL GEMs Treponema azotonutricium ZAS 9: Amino acids and related molecules
Organism: Treponema azotonutricium ZAS 9
9 reactions and 5 genes.
The model file names no subsystems; reactions are grouped by the subsystem or pathway that their identifiers have in BiGG, VMH, KEGG or MetaCyc, so a group may be only a fragment of its pathway.

- (R)-2,3-Dihydroxy-3-methylpentanoate → H2O + R 2 Oxo 3 methylpentanoate in the cytosol. Dihydroxy acid dehydratase  2 3 dihydroxy 3 methylpentanoate, encoded by WP_015712520.1.
- H2O + L-Isoleucine + NAD+ ⇌ H+ + NADH + Ammonium + R 2 Oxo 3 methylpentanoate in the cytosol. Isoleucine dehydrogenase (EC 1.4.1.20, 1.4.1.9), no gene assigned.
- NAD+ + 3-Hydroxy-2-methylpropanoate → H+ + NADH + 2R 2 Methyl 3 oxopropanoate in the cytosol. 3 hydroxyisobutyrate dehydrogenase, no gene assigned.
- CoA + NAD+ + S Methylmalonate semialdehyde → CO2 + NADH + Propanoyl-CoA in the cytosol. Methylmalonate semialdehyde dehydrogenase  acylating, encoded by WP_015709749.1.
- H+ + H2O + 1-(5-Phosphoribosyl)-AMP → 1-(5-Phosphoribosyl)-5-[(5-phosphoribosylamino)methylideneamino]imidazole-4-carboxamide in the cytosol. Phosphoribosyl AMP cyclohydrolase (EC 3.5.4.19), encoded by WP_015712327.1.
- O-Succinyl-L-homoserine + Methanethiol → H+ + L-Methionine + Succinate in the cytosol. O succinylhomoserine lyase  methanethiol (EC 4.2.99.9), no gene assigned.
- Hydrogen peroxide + L-Methionine → H2O + L methionine R oxide in the cytosol. L methionine R oxide  H2O2, encoded by WP_015712357.1.
- Reduced thioredoxin + L methionine R oxide → H2O + L-Methionine + Oxidized thioredoxin in the cytosol. L methionine R oxide reductase  trdrd, encoded by WP_015712357.1.
- L-Cysteine + H2O → H+ + Hydrogen sulfide + Ammonium + Pyruvate in the cytosol. Tryptophanase  L cysteine (EC 4.4.1.1, 4.4.1.28, 4.4.1.8), encoded by WP_015712360.1.

Genes: WP_015712520.1, WP_015712357.1, WP_015709749.1, WP_015712327.1, WP_015712360.1